A KEGG organism pathway
Organism: Paracoccus aestuarii (Prokaryotes > Bacteria > Alphaproteobacteria > Paracoccus)
The steps and any description are KEGG's general ones. This genome's genes are matched to them by orthology.

Genes:
- JHW48_14100: flagellar hook-basal body complex protein FliE [K02408]
- fliF (JHW48_14455): flagellar M-ring protein FliF [K02409]
- JHW48_05625: flagellar motor switch protein FliG [K02410]
- JHW48_14085: FliI/YscN family ATPase [K02412; EC 7.4.2.8]
- JHW48_14130: hypothetical protein [K02415]
- JHW48_14450: flagellar basal body-associated FliL family protein [K02415]
- JHW48_07760: hypothetical protein [K02416]
- JHW48_14465: FliM/FliN family flagellar motor switch protein [K02417]
- fliP (JHW48_14470): flagellar type III secretion system pore protein FliP [K02419]
- JHW48_14105: flagellar biosynthetic protein FliQ [K02420]
- JHW48_14420: flagellar biosynthetic protein FliR [K02421]
- JHW48_14425: flagellar biosynthesis protein FlhA [K02400]
- JHW48_14415: flagellar biosynthesis protein FlhB [K02401]
- flgA (JHW48_14120): flagellar basal body P-ring formation protein FlgA [K02386]
- JHW48_14090: FlgB family protein [K02387]
- flgC (JHW48_14095): flagellar basal body rod protein FlgC [K02388]
- JHW48_01745: flagellar basal body rod modification protein [K02389]
- JHW48_14110: flagellar hook-basal body complex protein [K02391]
- flgG (JHW48_14115): flagellar basal-body rod protein FlgG [K02392]
- JHW48_14125: flagellar basal body L-ring protein FlgH [K02393]
- JHW48_14140: flagellar basal body P-ring protein FlgI [K02394]
- JHW48_01760: rod-binding protein [K02395]
- flgK (JHW48_14150): flagellar hook-associated protein FlgK [K02396]
- JHW48_14145: hypothetical protein [K02397]
- JHW48_01770: flagellin [K02406]
- motA (JHW48_14435): flagellar motor stator protein MotA [K02556]
- JHW48_14160: OmpA family protein [K02557]
- rpoD (JHW48_04450): RNA polymerase sigma factor RpoD [K03086]

This pathway is Flagellar assembly - Paracoccus aestuarii.
KEGG pathway paex02040
Class: Cellular Processes > Cell motility
